Xylan degradation in Streptomyces pactum

Class: Glycan degradation. Proteins placed by automatic annotation (unreviewed entries).

Other members. Genes: B1H29_26000 (A0A1S6JDM6)
